One subsystem of AGORA2 Bifidobacterium adolescentis ERR2221193, a genome-scale metabolic model of Bifidobacterium adolescentis ERR2221193, version 2.01: 18 reactions.

1. Chorismate pyruvate lyase, EC 4.1.3.40
   chorismate -> 4-hydroxybenzoate + Pyruvate  (cytosol)

2. Hydroxybenzoate octaprenyltransferase, EC 2.5.1.39
   4-hydroxybenzoate + all-trans-Octaprenyl diphosphate -> 3-Octaprenyl-4-hydroxybenzoate + Diphosphate  (cytosol)

3. Octaprenyl-hydroxybenzoate decarboxylase, EC 4.1.1.-
   3-Octaprenyl-4-hydroxybenzoate + H+ -> 2-Octaprenylphenol + CO2  (cytosol)

4. 2-Octaprenylphenol hydroxylase (anaerobic)
   2-Octaprenylphenol + 2 ATP + 3 H2O + NAD+ -> 2-Octaprenyl-6-hydroxyphenol + 2 ADP + 3 H+ + NADH + 2 phosphate  (cytosol)

5. 2-octaprenyl-6-hydroxyphenol methylase, EC 2.1.1.222, 2.1.1.64
   2-Octaprenyl-6-hydroxyphenol + S-Adenosyl-L-methionine -> 2-Octaprenyl-6-methoxyphenol + S-Adenosyl-L-homocysteine + H+  (cytosol)

6. 2-octaprenyl-6-methoxyphenol hydroxylase (anaerobic), EC 1.14.13.-
   2-Octaprenyl-6-methoxyphenol + 2 ATP + 3 H2O + NAD+ -> 2-Octaprenyl-6-methoxy-1,4-benzoquinol + 2 ADP + 3 H+ + NADH + 2 phosphate  (cytosol)

7. 2-Octaprenyl-6-methoxy-benzoquinol methylase, EC 2.1.1.201
   2-Octaprenyl-6-methoxy-1,4-benzoquinol + S-Adenosyl-L-methionine -> 2-Octaprenyl-3-methyl-6-methoxy- 1,4-benzoquinol + S-Adenosyl-L-homocysteine + H+  (cytosol)

8. 2-Octaprenyl-3-methyl-6-methoxy-1,4-benzoquinol hydroxylase (anaerobic), EC 1.14.13.-
   2-Octaprenyl-3-methyl-6-methoxy- 1,4-benzoquinol + 2 ATP + 3 H2O + NAD+ -> 2-Octaprenyl-3-methyl-5-hydroxy-6-methoxy-1,4-benzoquinol + 2 ADP + 3 H+ + NADH + 2 phosphate  (cytosol)

9. 3-Dimethylubiquinonol 3-methyltransferase, EC 2.1.1.64
   2-Octaprenyl-3-methyl-5-hydroxy-6-methoxy-1,4-benzoquinol + S-Adenosyl-L-methionine -> S-Adenosyl-L-homocysteine + H+ + Ubiquinol-8  (cytosol)

10. S-adenosylmethione:2-demthylmenaquinone methyltransferase (menaquinone 7), reversed, EC 2.1.1.163
   S-Adenosyl-L-homocysteine + H+ + Menaquinone 7 -> 2-Demethylmenaquinone 7 + S-Adenosyl-L-methionine  (cytosol)

11. 1,4-dihydroxy-2-naphthoate polyprenyltransferase, EC 2.5.1.74
   2-Demethylmenaquinone 7 + CO2 + NADH + Diphosphate -> 1,4-Dihydroxy-2-naphthoate + all-trans-Heptaprenyl diphosphate + NAD+  (cytosol)

12. 1,4-dihydroxy-2-naphthoate octaprenyltransferase, EC 2.5.1.74
   1,4-Dihydroxy-2-naphthoate + H+ + all-trans-Octaprenyl diphosphate -> 2-Demethylmenaquinol 8 + CO2 + Diphosphate  (cytosol)

13. S-adenosylmethione:2-demthylmenaquinole methyltransferase (menaquinone 8), EC 2.1.1.163
   2-Demethylmenaquinol 8 + S-Adenosyl-L-methionine -> S-Adenosyl-L-homocysteine + H+ + Menaquinol 8  (cytosol)

14. 2 succinyl 6 hydroxy 2 4 cyclohexadiene 1 carboxylate synthase, EC 4.2.99.20, 2.2.1.9
   2-Oxoglutarate + H+ + Isochorismate <-> 2-Succinyl-6-hydroxy-2,4-cyclohexadiene-1-carboxylate + CO2 + Pyruvate  (cytosol)

15. O-succinylbenzoate-CoA synthase, EC 4.2.1.-
   2-Succinyl-6-hydroxy-2,4-cyclohexadiene-1-carboxylate -> H2O + o-Succinylbenzoate  (cytosol)

16. o-succinylbenzoate-CoA ligase, EC 6.2.1.26
   ATP + CoA + o-Succinylbenzoate -> AMP + Diphosphate + O-Succinylbenzoyl-CoA  (cytosol)

17. naphthoate synthase, EC 4.1.3.36
   O-Succinylbenzoyl-CoA -> CoA + 1,4-Dihydroxy-2-naphthoate  (cytosol)

18. isochorismate synthase, EC 5.4.99.6
   chorismate <-> Isochorismate  (cytosol)

Subsystem: Ubiquinone and other terpenoid-quinone biosynthesis